Syntrophotalea acetylenica DSM 3247
===================================

Carbohydrate-active enzymes of this genome, by CAZy family (locus or protein name [GenBank protein]).
Taxonomy ID: 29542
Lineage: cellular organisms; Bacteria; Pseudomonadati; Thermodesulfobacteriota; Desulfuromonadia; Desulfuromonadales; Syntrophotaleaceae; Syntrophotalea
Glycoside Hydrolases (GH) in 11 proteins; GlycosylTransferases (GT) in 41 proteins; Carbohydrate Esterases (CE) in 2 proteins; Carbohydrate-Binding Modules (CBM) in 4 proteins

GH3
  A7E75_11295 [APG25539.1]
GH13
  A7E75_07500 [APG26254.1]
GH23
  A7E75_01950 (fragment) [APG23920.1]
  A7E75_02930 [APG24100.1]
  A7E75_11320 [APG25541.1]
  A7E75_08810 [APG25107.1]
GH23+CBM50+CBM50+CBM50+CBM50
  A7E75_00350 [APG23640.1]
GH57
  A7E75_07490 [APG26253.1]
GH77
  A7E75_09050 [APG26287.1]
GH103
  A7E75_09155 [APG25169.1]
GT2
  A7E75_03870 [APG24268.1]
  A7E75_11060 [APG25499.1]
  A7E75_12145 [APG26340.1]
  A7E75_12475 [APG25734.1]
  A7E75_12010 [APG25656.1]
  A7E75_11080 [APG25503.1]
  A7E75_11055 [APG25498.1]
  A7E75_12150 [APG25678.1]
  A7E75_12465 [APG25732.1]
  A7E75_11050 [APG25497.1]
GT4
  A7E75_02565 [APG24029.1]
  A7E75_06985 [APG24796.1]
  A7E75_11095 [APG25505.1]
  A7E75_12100 [APG25671.1]
  A7E75_12135 (fragment) [APG25676.1]
  A7E75_11065 [APG25500.1]
  A7E75_13520 [APG25913.1]
  A7E75_05395 [APG26200.1]
  A7E75_12110 [APG25673.1]
  A7E75_10075 [APG25323.1]
  A7E75_11105 [APG25507.1]
  A7E75_13510 (fragment) [APG25911.1]
  A7E75_13505 [APG25910.1]
GT5
  A7E75_07505 [APG24884.1]
GT8
  A7E75_03880 [APG24269.1]
GT9
  A7E75_11045 [APG25496.1]
  A7E75_11040 [APG26312.1]
GT19
  A7E75_11015 [APG25491.1]
GT20
  A7E75_06990 [APG24797.1]
GT28
  A7E75_10280 [APG25362.1]
GT30
  A7E75_11025 [APG25493.1]
GT32
  A7E75_12205 [APG25688.1]
GT35
  A7E75_12575 [APG25752.1]
GT51
  A7E75_06535 [APG24721.1]
  A7E75_04175 [APG24318.1]
  A7E75_08570 [APG25062.1]
GT119
  A7E75_10275 [APG25361.1]
  A7E75_01450 [APG23833.1]
GT121
  A7E75_13515 [APG25912.1]
GTnc
  A7E75_06925 [APG24787.1]
  A7E75_11535 [APG25579.1]
CE4+GH153
  A7E75_08160 [APG26271.1]
CE11
  A7E75_09685 [APG25251.1]
CBM50
  A7E75_01480 [APG23839.1]
  A7E75_08045 [APG24976.1]
  A7E75_11840 [APG25628.1]